One subsystem of AGORA2 Salmonella enterica subsp enterica serovar Typhimurium str TN061786, a genome-scale metabolic model of Salmonella enterica subsp enterica serovar Typhimurium str TN061786, version 2.01: 196 reactions and 112 genes.

reaction | equation | compartment | EC | gene rule | PMID
Demand for ATP, Cytosolic | ATP + H2O -> ADP + H+ + phosphate | cytosol | - | - | -
DNA replication | -> DNA replication | cytosol | - | AX02_RS24525 and unknown gene and AX02_RS05000 and unknown gene and (WP_000918865.1 or AX02_RS05090 or AX02_RS21195) and unknown gene and AX02_RS07205 and AX02_RS06355 and AX02_RS01960 and (AX02_RS16120 or WP_001281271.1) and unknown genes and AX02_RS10020 and unknown genes and (AX02_RS24530 or WP_000059093.1) and AX02_RS20995 and AX02_RS01125 and AX02_RS16945 and AX02_RS12795 and AX02_RS00380 and AX02_RS21030 and (AX02_RS24515 or WP_000072047.1) | -
Protein biosynthesis | -> Protein biosynthesis | cytosol | - | AX02_RS22290 and AX02_RS01415 and AX02_RS22375 and AX02_RS21925 and AX02_RS08710 and AX02_RS22295 and AX02_RS22415 and AX02_RS24535 and AX02_RS23565 and AX02_RS22280 and AX02_RS22355 and AX02_RS22385 and AX02_RS21705 and AX02_RS21590 and AX02_RS10775 and AX02_RS22345 and AX02_RS22370 and AX02_RS22340 and (AX02_RS01130 or AX02_RS06275) and AX02_RS22380 and AX02_RS22390 and AX02_RS21190 and AX02_RS02675 and (AX02_RS06280 or AX02_RS22305) and unknown gene and AX02_RS10765 and AX02_RS22365 and AX02_RS06630 and AX02_RS22395 and AX02_RS03100 and AX02_RS22360 and AX02_RS22330 and (AX02_RS03290 or AX02_RS22645) and AX02_RS10780 and AX02_RS04915 and AX02_RS22315 and unknown gene and AX02_RS23560 and AX02_RS22410 and (AX02_RS05025 or WP_000210056.1) and AX02_RS13890 and AX02_RS22325 and AX02_RS21710 and AX02_RS18300 and AX02_RS22400 and AX02_RS09970 and AX02_RS07215 and AX02_RS23940 and AX02_RS22335 and AX02_RS21920 and AX02_RS22460 and AX02_RS10760 and AX02_RS17455 and AX02_RS22405 and AX02_RS20260 and AX02_RS11350 and AX02_RS22300 and AX02_RS19110 and AX02_RS22320 and AX02_RS01420 and AX02_RS15490 and (AX02_RS22245 or WP_001285165.1) and AX02_RS18285 and AX02_RS23945 and AX02_RS08895 and AX02_RS22350 and AX02_RS13845 and AX02_RS04005 and unknown gene and AX02_RS22465 and unknown gene and AX02_RS02660 and AX02_RS01405 and AX02_RS16880 and AX02_RS03990 and AX02_RS02670 and AX02_RS10750 | -
RNA transcription | -> RNA transcription | cytosol | - | AX02_RS01425 and AX02_RS21155 and unknown gene and AX02_RS18290 and AX02_RS01430 and unknown gene and (WP_001120159.1 or AX02_RS21200) and unknown gene and AX02_RS17770 and AX02_RS16680 and (AX02_RS21610 or WP_001031038.1) and (WP_000239725.1 or AX02_RS24540) and AX02_RS22285 | -
Boundary reactions, cytosol, leaves the system: 4-Hydroxy-benzyl alcohol; 5-deoxyribose; 5-Methylthio-D-ribose; Hydroquinone.
Boundary reactions, cytosol, both ways: 4,5-dihydroxy-2,3-pentanedione; Produced biomass; Peptidoglycan polymer (n-1 subunits); 5,6-Dimethylbenzimidazole.
Boundary reactions, extracellular space, both ways: (S)-propane-1,2-diol; 1,5-Diaminopentane; meso-2,6-Diaminoheptanedioate; 2-Dehydro-3-deoxy-D-gluconate; (3,4-dihydroxyphenyl)acetate; 3-Hydroxyphenylacetate; 4-Aminobutanoate; (4-hydroxyphenyl)acetaldehyde; chenodeoxycholate; Acetate; Acetaldehyde; N-acetyl-D-glucosamine; N-acetylneuraminate; Adenine; Adenosine; Adenosylcobalamin; 2-Oxoglutarate; D-alanine; L-alanine; L-alanyl-L-aspartate; L-alanyl-L-glutamine; L-alanyl-L-glutamate; L-alanylglycine; L-alanyl-L-histidine; L-alanyl-L-leucine; L-alanyl-L-threonine; Allantoin; L-arabinose; Arabinotriose; Arbutin; L-arginine; L-aspartate; (R)-3-hydroxybutyrate; benzoate; Benzamide; calcium(2+); Cob(I)alamin; Cob(II)alamin; Cadmium; L-cysteinylglycine; Cholate; Citrate; Chloride; Carbon dioxide; Co2+; L-Carnitine; cytosine; crotonobetaine; Cu2+; L-cysteine; Cytidine; 2-deoxyadenosine; deoxycholic acid; Deoxycytidine; glycochenodeoxycholate; Deoxyguanosine; Deoxyinosine; 2-deoxy-D-ribose; Deoxyuridine; Ethanolamine; Ethanol; Fe2+; Fe3+; Ferrichrome; Formate; D-Fructose; L-Fucose 1-phosphate; L-fucose; Fumarate; D-Glucose 6-phosphate; D-Galactose; D-Galactarate; D-Galactonate; galactitol; D-Galacturonate; D-Glucosamine; gamma-butyrobetaine; glycolaldehyde; glycocholate; D-glucose; D-gluconate; D-glucarate(2-); D-glucuronate; L-glutamine; L-glutamate; Glycine; Glycyl-L-asparagine; Glycyl-L-aspartate; glycine betaine; Glycerol; Glycerol 3-phosphate; Gly-Cys; Glycyl-L-glutamine; Glycyl-L-glutamate; Glycylleucine; Glycyl-L-methionine; Glycylphenylalanine; Glycylproline; Glycyl-L-tyrosine; Guanosine; proton; Water; Hydrogen sulfide; Hexadecanoate (n-C16:0); Hg2+; L-histidine; Hypoxanthine; L-Idonate; L-isoleucine; myo-inositol; Inosine; potassium; D-lactate; L-lactate; L-leucine; L-lysine; L-malate; Maltose; Maltohexaose; maltotriose; D-Mannose; D-Mannose 6-phosphate; mannotriose (beta-1,4); Melibiose; D-Methionine; L-methionine; L-methionyl-L-alanine; L-methionine-R-sulfoxide; L-Methionine Sulfoxide; magnesium; Mn2+; D-Mannitol; Sodium; Ammonium; nickel; NMN; Nitrite; Nitrate; O2; Oxaloacetate; octadecanoate (n-C18:0); Ornithine; oxalate(2-); Lead; L-phenylalanine; Protoheme; hydrogenphosphate; (R)-Pantothenate; Propionate; Diphosphate.
Boundary reactions, extracellular space, both ways: Phenylpropanoate; L-proline; Putrescine; Pyruvate; D-ribose; L-Rhamnose; Salicin; D-glucitol; D-serine; L-serine; Siroheme; sulfate; Spermidine; Succinate; Sucrose; Taurine; taurocholate; taurochenodeoxycholate; Taurodeoxycholic acid; Thiamin; L-threonine; Thymidine; Trehalose; L-tryptophan; thiosulfate(2-); tetradecanoate (n-C14:0); L-tyrosine; uracil; Uridine; L-valine; Xanthine; xanthosine; aldehydo-D-xylose; Zinc.

Genes: AX02_RS24525, AX02_RS05000, WP_000918865.1, AX02_RS05090, AX02_RS21195, AX02_RS07205, AX02_RS06355, AX02_RS01960, AX02_RS16120, WP_001281271.1, AX02_RS10020, AX02_RS24530, WP_000059093.1, AX02_RS20995, AX02_RS01125, AX02_RS16945, AX02_RS12795, AX02_RS00380, AX02_RS21030, AX02_RS24515, WP_000072047.1, AX02_RS22290, AX02_RS01415, AX02_RS22375, AX02_RS21925, AX02_RS08710, AX02_RS22295, AX02_RS22415, AX02_RS24535, AX02_RS23565, AX02_RS22280, AX02_RS22355, AX02_RS22385, AX02_RS21705, AX02_RS21590, AX02_RS10775, AX02_RS22345, AX02_RS22370, AX02_RS22340, AX02_RS01130, AX02_RS06275, AX02_RS22380, AX02_RS22390, AX02_RS21190, AX02_RS02675, AX02_RS06280, AX02_RS22305, AX02_RS10765, AX02_RS22365, AX02_RS06630, AX02_RS22395, AX02_RS03100, AX02_RS22360, AX02_RS22330, AX02_RS03290, AX02_RS22645, AX02_RS10780, AX02_RS04915, AX02_RS22315, AX02_RS23560, AX02_RS22410, AX02_RS05025, WP_000210056.1, AX02_RS13890, AX02_RS22325, AX02_RS21710, AX02_RS18300, AX02_RS22400, AX02_RS09970, AX02_RS07215, AX02_RS23940, AX02_RS22335, AX02_RS21920, AX02_RS22460, AX02_RS10760, AX02_RS17455, AX02_RS22405, AX02_RS20260, AX02_RS11350, AX02_RS22300, AX02_RS19110, AX02_RS22320, AX02_RS01420, AX02_RS15490, AX02_RS22245, WP_001285165.1, AX02_RS18285, AX02_RS23945, AX02_RS08895, AX02_RS22350, AX02_RS13845, AX02_RS04005, AX02_RS22465, AX02_RS02660, AX02_RS01405, AX02_RS16880, AX02_RS03990, AX02_RS02670, AX02_RS10750, AX02_RS01425, AX02_RS21155, AX02_RS18290, AX02_RS01430, WP_001120159.1, AX02_RS21200, AX02_RS17770, AX02_RS16680, AX02_RS21610, WP_001031038.1, WP_000239725.1, AX02_RS24540, AX02_RS22285

Subsystem: Exchange/demand reaction